Glycerol degradation via glycerol kinase pathway in Fusarium napiforme

Class: Polyol metabolism. Proteins placed by automatic annotation (unreviewed entries).

Other members. Genes: FNAPI_4405 (A0A8H5JR04), FNAPI_13765 (A0A8H5MIB6)
